# Glycosaminoglycan degradation - Trichophyton verrucosum
KEGG pathway tve00531
Organism: Trichophyton verrucosum (Eukaryotes > Fungi > Ascomycetes > Eurotiomycetes)
Derived from the reference map by orthology, which does not show that the pathway is active here.
Class: Metabolism > Glycan biosynthesis and metabolism

Reactions
* (Gal)1 (GlcNAc)2 (S)1 => (Gal)1 (GlcNAc)1 (S)1. G13074 + H2O <=> G01391 + N-Acetyl-D-glucosamine (R07809, EC 3.2.1.52). Catalysed by hexosaminidase: TRV_00956, TRV_01549.
* (Gal)1 (GlcNAc)2 (S)2 => (Gal)1 (GlcNAc)1 (S)1. G13073 + H2O <=> G01391 + N-Acetyl-D-glucosamine 6-sulfate (R07810, EC 3.2.1.52). Catalysed by hexosaminidase: TRV_00956, TRV_01549.
* (GlcA)1 (GlcNAc)2 <=> (GlcA)1 (GlcNAc)1. G00711 + H2O <=> G10008 + N-Acetyl-D-glucosamine (R10831, EC 3.2.1.52). Catalysed by beta-N-acetylhexosaminidase: TRV_05725, TRV_07866.
